A KEGG organism pathway
Organism: Gracilinanus agilis (agile gracile opossum) (Eukaryotes > Animals > Mammals > Didelphimorphia)
Derived from the reference map by orthology, which does not show that the pathway is active here.

## Interactions and regulation (reference wiring, genes placed by orthology)
* Retinoate/9-cis-Retinoic acid has lost its interaction with the complex of RARB + RXRA/RXRB/RXRG.
* The complex of RASSF1 + RASSF5 has lost its interaction with STK4.
* CDK4/CDK6 phosphorylates RB1.
* KRAS/123251828 [KRAS] activates RASSF1, PIK3CD group (PIK3CD, PIK3CB, PIK3CA, PIK3R1, 123256513 [PIK3R1_2_3], 123256515 [PIK3R1_2_3]) and BRAF/RAF1/ARAF.
* RASSF1 binds RASSF5.
* PIK3CD group activates Phosphatidylinositol-3,4,5-trisphosphate.
* Phosphatidylinositol-3,4,5-trisphosphate activates AKT1/AKT2/AKT3 and PDPK1/123244679 [PDPK1].
* PDPK1/123244679 [PDPK1] activates AKT1/AKT2/AKT3 by phosphorylation.
* AKT1/AKT2/AKT3 inhibits BAD, CASP9 and FOXO3 by phosphorylation.
* BRAF/RAF1/ARAF activates MAP2K1/MAP2K2 by phosphorylation.
* MAP2K1/MAP2K2 activates MAPK3/MAPK1 by phosphorylation.
* E2F1/E2F3 dissociates from RB1.
* EGF activates EGFR and ERBB2.
* ERBB2 activates GRB2 and PIK3CD/PIK3CB/PIK3CA.
* ERBB2 activates PLCG1/PLCG2 by phosphorylation.
* GRB2 activates SOS2/SOS1.
* SOS2/SOS1 activates KRAS group (KRAS, NRAS, 123251828 [KRAS], 123232515 [NRAS]).
* KRAS group activates BRAF/RAF1/ARAF.
* PLCG1/PLCG2 activates Calcium cation and Diacylglycerol.
* Diacylglycerol activates PRKCA group (PRKCA, PRKCB, 123254168 [PRKCG], 123255143 [PRKCG]).
* PRKCA group activates BRAF/RAF1/ARAF.
* Calcium cation activates PRKCA group.
* PIK3CD/PIK3CB/PIK3CA activates Phosphatidylinositol-3,4,5-trisphosphate.
* EGFR activates GRB2 and PIK3CD/PIK3CB/PIK3CA.
* EGFR activates PLCG1/PLCG2 by phosphorylation.
* HGF activates MET.
* MET activates GRB2 and PIK3CD/PIK3CB/PIK3CA.
* TP53 has lost its interaction with CDKN1A, GADD45B/GADD45G/GADD45A, BAX, BAK1, DDB2/123253673 [DDB2] and POLK.
* EML4 activates PIK3CD/PIK3CB/PIK3CA.
* EML4 indirectly activates KRAS group.
* KIF5C group (KIF5C, KIF5B, KIF5A, RET) is linked to KRAS group (relation type not given).

## Genes
* PIK3CD (123240288): phosphatidylinositol 4,5-bisphosphate 3-kinase catalytic subunit delta isoform [K00922; EC 2.7.1.153]
* PIK3CB (123242322): phosphatidylinositol 4,5-bisphosphate 3-kinase catalytic subunit beta isoform isoform X1 [K00922; EC 2.7.1.153]
* PIK3CA (123242831): phosphatidylinositol 4,5-bisphosphate 3-kinase catalytic subunit alpha isoform [K00922; EC 2.7.1.153]
* PLCG1 (123237416): 1-phosphatidylinositol 4,5-bisphosphate phosphodiesterase gamma-1 isoform X1 [K01116; EC 3.1.4.11]
* FHIT (123234349): bis(5'-adenosyl)-triphosphatase [K01522; EC 3.6.1.29]
* CDK4 (123251284): cyclin-dependent kinase 4 [K02089; EC 2.7.11.22]
* CDK6 (123249650): cyclin-dependent kinase 6 [K02091; EC 2.7.11.22]
* BAD (123251373): bcl2-associated agonist of cell death [K02158]
* BAX (123242888): apoptosis regulator BAX isoform X1 [K02159]
* PIK3R1 (123236876): phosphatidylinositol 3-kinase regulatory subunit alpha isoform X1 [K02649]
* 123256513: phosphoinositide-3-kinase regulatory subunit alpha/beta/delta [K02649]
* 123256515: phosphoinositide-3-kinase regulatory subunit alpha/beta/delta [K02649]
* PRKCA (123245333): protein kinase C alpha type isoform X1 [K02677; EC 2.7.11.13]
* SOS2 (123233974): son of sevenless homolog 2 [K03099]
* SOS1 (123236829): son of sevenless homolog 1 isoform X1 [K03099]
* POLK (123236709): DNA polymerase kappa [K03511; EC 2.7.7.7]
* EGF (123253141): pro-epidermal growth factor isoform X1 [K04357]
* EGFR (123247456): epidermal growth factor receptor [K04361; EC 2.7.10.1]
* GRB2 (123245523): growth factor receptor-bound protein 2 [K04364]
* BRAF (123249501): serine/threonine-protein kinase B-raf isoform X1 [K04365; EC 2.7.11.1]
* RAF1 (123239466): RAF proto-oncogene serine/threonine-protein kinase isoform X1 [K04366; EC 2.7.11.1]
* MAP2K1 (123238040): dual specificity mitogen-activated protein kinase kinase 1 [K04368; EC 2.7.12.2]
* MAP2K2 (123243007): dual specificity mitogen-activated protein kinase kinase 2 [K04369; EC 2.7.12.2]
* MAPK3 (123230857): mitogen-activated protein kinase 3 [K04371; EC 2.7.11.24]
* MAPK1 (123245714): mitogen-activated protein kinase 1 isoform X1 [K04371; EC 2.7.11.24]
* CASP9 (123240973): caspase-9 [K04399; EC 3.4.22.62]
* GADD45B (123232226): growth arrest and DNA damage-inducible protein GADD45 beta [K04402]
* GADD45G (123251065): growth arrest and DNA damage-inducible protein GADD45 gamma [K04402]
* GADD45A (123255768): growth arrest and DNA damage-inducible protein GADD45 alpha isoform X1 [K04402]
* STK4 (123237114): serine/threonine-protein kinase 4 [K04411]
* TP53 (123244534): cellular tumor antigen p53 [K04451]
* AKT1 (123237620): RAC-alpha serine/threonine-protein kinase [K04456; EC 2.7.11.1]
* AKT2 (123242998): RAC-beta serine/threonine-protein kinase isoform X1 [K04456; EC 2.7.11.1]
* AKT3 (123247425): RAC-gamma serine/threonine-protein kinase [K04456; EC 2.7.11.1]
* STAT3 (123246960): signal transducer and activator of transcription 3 isoform X1 [K04692]
* ERBB2 (123245551): receptor tyrosine-protein kinase erbB-2 isoform X1 [K05083; EC 2.7.10.1]
* MET (123250354): hepatocyte growth factor receptor [K05099; EC 2.7.10.1]
* RET (123234327): LOW QUALITY PROTEIN: proto-oncogene tyrosine-protein kinase receptor Ret [K05126; EC 2.7.10.1]
* HGF (123249991): hepatocyte growth factor [K05460]
* PLCG2 (123237042): 1-phosphatidylinositol 4,5-bisphosphate phosphodiesterase gamma-2 [K05859; EC 3.1.4.11]
* PDPK1 (123231496): 3-phosphoinositide-dependent protein kinase 1 [K06276; EC 2.7.11.1]
* 123244679: 3-phosphoinositide-dependent protein kinase 1-like [K06276; EC 2.7.11.1]
* RB1 (123240551): retinoblastoma-associated protein [K06618]
* E2F3 (123240067): transcription factor E2F3 [K06620]
* CDKN1A (123243800): cyclin-dependent kinase inhibitor 1 [K06625]
* KRAS (123248684): GTPase KRas isoform X1 [K07827]
* 123251828: GTPase KRas [K07827]
* 123232515: GTPase NRas-like [K07828]
* NRAS (123247194): GTPase NRas [K07828]
* RASSF5 (123243677): ras association domain-containing protein 5 isoform X1 [K08015]
* RXRA (123233618): retinoic acid receptor RXR-alpha [K08524]
* RXRB (123247996): retinoid X receptor beta [K08525]
* RXRG (123244000): retinoid X receptor gamma [K08526]
* RARB (123249757): retinoic acid receptor beta [K08528]
* ARAF (123253593): serine/threonine-protein kinase A-Raf isoform X1 [K08845; EC 2.7.11.1]
* FOXO3 (123247693): forkhead box protein O3 [K09408]
* RASSF1 (123247685): ras association domain-containing protein 1 isoform X1 [K09850]
* DDB2 (123253069): DNA damage-binding protein 2 [K10140]
* 123253673: DNA damage-binding protein 2 [K10140]
* KIF5C (123242267): kinesin heavy chain isoform X1 [K10396; EC 5.6.1.3]
* KIF5B (123249552): kinesin-1 heavy chain [K10396; EC 5.6.1.3]
* KIF5A (123250406): kinesin heavy chain [K10396; EC 5.6.1.3]
* 123243791: signal transducer and activator of transcription 5A [K11223]
* 123245349: signal transducer and activator of transcription 5B [K11224]
* BAK1 (123243961): bcl-2 homologous antagonist/killer [K14021]
* EML4 (123236833): echinoderm microtubule-associated protein-like 4 [K15420]
* E2F1 (123235468): transcription factor E2F1 [K17454]
* PRKCB (123231861): protein kinase C beta type isoform X1 [K19662; EC 2.7.11.13]
* 123254168: protein kinase C gamma type-like [K19663; EC 2.7.11.13]
* 123255143: protein kinase C gamma type-like [K19663; EC 2.7.11.13]

This pathway is Non-small cell lung cancer - Gracilinanus agilis (agile gracile opossum).
KEGG pathway gas05223
Class: Human Diseases > Cancer: specific types
